# Quorum sensing - Mucilaginibacter saanensis
KEGG pathway msae02024
Organism: Mucilaginibacter saanensis (Prokaryotes > Bacteria > Bacteroidota > Mucilaginibacter)
Derived from the reference map by orthology, which does not show that the pathway is active here.
Only part of this genome's gene assignments is listed here.
Class: Cellular Processes > Cellular community - prokaryotes

Genes
* ftsY (HDF21_11810): fused signal recognition particle receptor [K03110]
